Glycolysis in Rhodanobacter spathiphylli B39

Class: Carbohydrate degradation. Proteins placed by automatic annotation (unreviewed entries).

Sub-pathway: D-glyceraldehyde 3-phosphate and glycerone phosphate from D-glucose
Step 2 of 4: glucose-6-phosphate isomerase (EC 5.3.1.9). Genes: pgi (UU7_15590, I4VUI3)
  alpha-D-glucose 6-phosphate = beta-D-fructose 6-phosphate [RHEA:11816]
Step 3 of 4: diphosphate--fructose-6-phosphate 1-phosphotransferase (EC 2.7.1.90). Genes: pfp (UU7_06478, I4W392)
  beta-D-fructose 6-phosphate + diphosphate = beta-D-fructose 1,6-bisphosphate + phosphate + H(+) [RHEA:13613]
Step 4 of 4: fructose-bisphosphate aldolase (EC 4.1.2.13). Genes: UU7_08975 (I4W1D7)
  beta-D-fructose 1,6-bisphosphate = D-glyceraldehyde 3-phosphate + dihydroxyacetone phosphate [RHEA:14729]

Sub-pathway: D-glyceraldehyde 3-phosphate from glycerone phosphate
Step 1 of 1: triose-phosphate isomerase (EC 5.3.1.1). Genes: tpiA (UU7_12516, I4VX17)
  D-glyceraldehyde 3-phosphate = dihydroxyacetone phosphate [RHEA:18585]

Sub-pathway: pyruvate from D-glyceraldehyde 3-phosphate
Step 2 of 5: phosphoglycerate kinase (EC 2.7.2.3). Genes: pgk (UU7_09000, I4W1E2)
  (2R)-3-phosphoglycerate + ATP = (2R)-3-phospho-glyceroyl phosphate + ADP [RHEA:14801]
Step 3 of 5: phosphoglycerate mutase (2,3-diphosphoglycerate-dependent) (EC 5.4.2.11); phosphoglycerate mutase (2,3-diphosphoglycerate-independent) (EC 5.4.2.12). Genes: gpmA (UU7_07771, I4W2N3)
  (2R)-2-phosphoglycerate = (2R)-3-phosphoglycerate [RHEA:15901]
Step 4 of 5: phosphopyruvate hydratase (EC 4.2.1.11). Genes: eno (UU7_13353, I4VWA4)
  (2R)-2-phosphoglycerate = phosphoenolpyruvate + H2O [RHEA:10164]
Step 5 of 5: pyruvate kinase (EC 2.7.1.40). Genes: UU7_08965 (I4W1D5)
  pyruvate + ATP = phosphoenolpyruvate + ADP + H(+) [RHEA:18157]
